Organism: Calamus simplicifolius
Source: MapMan bin assignment (PLAZA 5.0)

Coniferin beta-glucosidase (1):
CALSI_Maker00046976

MapMan bin: Cell wall organisation > lignin > monolignol glycosylation and deglycosylation
Identifier: 21.6.3
Parent bin: Cell wall organisation > lignin
Child terms with annotated genes: Cell wall organisation > lignin > monolignol glycosylation and deglycosylation > coniferin beta-glucosidase (1)
